# Biosynthesis of various antibiotics - Pseudomonas phytophila
KEGG pathway ppao00998
Organism: Pseudomonas phytophila (Prokaryotes > Bacteria > other Gammaproteobacteria > Pseudomonas)
Genes are placed on KEGG's reference pathway by orthology. The organism may not use every step.
Class: Metabolism > Biosynthesis of other secondary metabolites

## Reactions
- Anthraniloyl-CoA => 2-Methylquinolin-4-ol. Anthraniloyl-CoA + 2 Malonyl-CoA <=> 2-Methylquinolin-4-ol + 3 CO2 + 3 CoA (R12049, EC 2.3.1.-). Catalysed by acyl carrier protein: K3169_03005, K3169_03010, acpP (K3169_09240).
- O-Phospho-L-serine => N-[(2S)-2-Amino-2-carboxyethyl]-L-glutamate. O-Phospho-L-serine + L-Glutamate <=> N-[(2S)-2-Amino-2-carboxyethyl]-L-glutamate + Orthophosphate (R11705, EC 2.5.1.140). Catalysed by N-(2-amino-2-carboxyethyl)-L-glutamate synthase: sbnB (K3169_14540).
